Srsf7
Organism: Rattus norvegicus (translated from human by orthology)
Evidence: text mining, prediction, high-throughput screens or automatic expansion of pathway diagrams; not curated as such by hand
Identifier: D4A720

Text-mined or predicted regulation:
- Phosphorylation at Ser183 by Akt1 [KEA; PMID 17570479]; Prkca [KEA; PMID 17570479]; Rps6ka3 [KEA; PMID 17570479]
- Phosphorylation at Ser192 by Cdk2 [KEA; PMID 17570479]
- Phosphorylation at Ser233 by Cdk2 [KEA; PMID 17570479]; Gsk3b [KEA; PMID 17570479]; A6JJR8 [KEA; PMID 17570479]; Rps6ka3 [KEA; PMID 17570479]